L-serine biosynthesis in Sutterella megalosphaeroides

Class: Amino-acid biosynthesis. Proteins placed by automatic annotation (unreviewed entries).

Sub-pathway: L-serine from 3-phospho-D-glycerate
Step 2 of 3: phosphoserine transaminase (EC 2.6.1.52). Genes: serC (SUTMEG_20380, A0A2Z6IEL8)
  O-phospho-L-serine + 2-oxoglutarate = 3-phosphooxypyruvate + L-glutamate [RHEA:14329]
  4-(phosphooxy)-L-threonine + 2-oxoglutarate = (R)-3-hydroxy-2-oxo-4-phosphooxybutanoate + L-glutamate [RHEA:16573]
Step 3 of 3: phosphoserine phosphatase (EC 3.1.3.3). Genes: SUTMEG_07960 (A0A2Z6I8V9)
  O-phospho-D-serine + H2O = D-serine + phosphate [RHEA:24873]
  O-phospho-L-serine + H2O = L-serine + phosphate [RHEA:21208]
